Ergosterol biosynthesis in Colletotrichum sublineola

Class: Steroid metabolism. Proteins placed by automatic annotation (unreviewed entries).

Other members. Genes: CSUB01_08569 (A0A066XQT0)
